Polypeptide chain elongation in Calycomorphotria hydatis

Class: Protein biosynthesis. Proteins placed by automatic annotation (unreviewed entries).

Other members. Genes: efp (V22_17220, A0A517T7Y1)
